# Carbon fixation pathways in prokaryotes - Bacillus caldolyticus
KEGG pathway bcal00720
Organism: Bacillus caldolyticus (Prokaryotes > Bacteria > Bacilli > Geobacillus)
The steps and any description are KEGG's general ones. This genome's genes are matched to them by orthology.
Class: Metabolism > Energy metabolism

Phosphate acetyltransferase-acetate kinase pathway, acetyl-CoA => acetate (module M00579, complete in this genome)
Step 1: Acetyl-CoA <=> Acetyl phosphate. Acetyl-CoA + Orthophosphate <=> CoA + Acetyl phosphate (R00230, EC 2.3.1.8). Catalysed by phosphate acetyltransferase: pta (CWI35_10945); putative phosphotransacetylase: CWI35_05340.
Step 2: Acetyl phosphate <=> Acetate. ATP + Acetate <=> ADP + Acetyl phosphate (R00315, EC 2.7.2.1). Catalysed by acetate kinase: CWI35_14315.

Reductive citrate cycle (Arnon-Buchanan cycle) (module M00173, partly present)
Step 1: Acetyl-CoA => Pyruvate. 2 Reduced ferredoxin + Acetyl-CoA + CO2 + 2 H+ <=> 2 Oxidized ferredoxin + Pyruvate + CoA (R01196, EC 1.2.7.11). Catalysed by 2-oxoglutarate/2-oxoacid ferredoxin oxidoreductase subunit alpha: CWI35_03720; 2-oxoglutarate/2-oxoacid ferredoxin oxidoreductase subunit beta: CWI35_03715.
Step 2: Pyruvate => Phosphoenolpyruvate. Reaction R00199 or R00206. No gene is listed for this step.
Step 3: Phosphoenolpyruvate => Oxaloacetate. Reaction R00345. No gene is listed for this step.
  Alternative to steps 2-3: Pyruvate => Oxaloacetate. ATP + Pyruvate + HCO3- <=> ADP + Orthophosphate + Oxaloacetate (R00344, EC 6.4.1.1). Catalysed by pyruvate carboxylase: pyc (CWI35_04825).
Step 4: Oxaloacetate => (S)-Malate. (S)-Malate + NAD+ <=> Oxaloacetate + NADH + H+ (R00342, EC 1.1.1.37). Catalysed by malate dehydrogenase: mdh (CWI35_14530).
Step 5: (S)-Malate <=> Fumarate. (S)-Malate <=> Fumarate + H2O (R01082, EC 4.2.1.2). Catalysed by fumarate hydratase, class I: CWI35_07950; fumarate hydratase, class II: fumC (CWI35_08995).
Step 6: Fumarate <=> Succinate. Quinone + Succinate <=> Hydroquinone + Fumarate (R02164, EC 1.3.5.1). Catalysed by succinate dehydrogenase flavoprotein subunit: CWI35_14885; succinate dehydrogenase iron-sulfur subunit: CWI35_14890; succinate dehydrogenase cytochrome b subunit: CWI35_14880.
Step 7: Succinate => Succinyl-CoA. ATP + Succinate + CoA <=> ADP + Orthophosphate + Succinyl-CoA (R00405, EC 6.2.1.5). Catalysed by succinyl-CoA synthetase alpha subunit: CWI35_04215; succinyl-CoA synthetase beta subunit: CWI35_04220.
Step 8: Succinyl-CoA => 2-Oxoglutarate. 2 Reduced ferredoxin + Succinyl-CoA + CO2 + 2 H+ <=> 2 Oxidized ferredoxin + 2-Oxoglutarate + CoA (R01197, EC 1.2.7.11, 1.2.7.3). Catalysed by 2-oxoglutarate/2-oxoacid ferredoxin oxidoreductase subunit alpha: CWI35_03720; 2-oxoglutarate/2-oxoacid ferredoxin oxidoreductase subunit beta: CWI35_03715.
Step 9: 2-Oxoglutarate => Isocitrate. Isocitrate + NADP+ <=> 2-Oxoglutarate + CO2 + NADPH + H+ (R00267, EC 1.1.1.42). Catalysed by isocitrate dehydrogenase: CWI35_14525.
Step 10: Isocitrate => cis-Aconitate. Isocitrate <=> cis-Aconitate + H2O (R01900, EC 4.2.1.3). Catalysed by aconitate hydratase: acnA (CWI35_03480).
Step 11: cis-Aconitate => Citrate. Citrate <=> cis-Aconitate + H2O (R01325, EC 4.2.1.3). Catalysed by aconitate hydratase: acnA.
Step 12: Citrate => (3S)-Citryl-CoA. Reaction R01322. No gene is listed for this step.
Step 13: (3S)-Citryl-CoA => Oxaloacetate + Acetyl-CoA. Reaction R00354. No gene is listed for this step.

Further reactions
  Acetyl-CoA => Malonyl-CoA. ATP + Acetyl-CoA + HCO3- <=> ADP + Orthophosphate + Malonyl-CoA (R00742, EC 6.4.1.2). Catalysed by acetyl-CoA carboxylase, biotin carboxylase subunit: accC (CWI35_02140), accC (CWI35_16420); acetyl-CoA carboxylase carboxyl transferase subunit alpha: CWI35_14495; acetyl-CoA carboxylase carboxyl transferase subunit beta: CWI35_14490; acetyl-CoA carboxylase biotin carboxyl carrier protein: CWI35_02135, accB (CWI35_16415).
  (S)-Methylmalonyl-CoA => (R)-Methylmalonyl-CoA. (R)-Methylmalonyl-CoA <=> (S)-Methylmalonyl-CoA (R02765, EC 5.1.99.1). Catalysed by methylmalonyl-CoA/ethylmalonyl-CoA epimerase: mce (CWI35_16675).
  (R)-Methylmalonyl-CoA <=> Succinyl-CoA (R00833, EC 5.4.99.2). Catalysed by methylmalonyl-CoA mutase: CWI35_16565, CWI35_16570.
  Acetoacetyl-CoA => Acetyl-CoA. 2 Acetyl-CoA <=> CoA + Acetoacetyl-CoA (R00238, EC 2.3.1.9). Catalysed by acetyl-CoA C-acetyltransferase: CWI35_01805, CWI35_11045.
  10-Formyltetrahydrofolate => 5,10-Methenyltetrahydrofolate. 5,10-Methenyltetrahydrofolate + H2O <=> 10-Formyltetrahydrofolate + H+ (R01655, EC 3.5.4.9). Catalysed by methylenetetrahydrofolate dehydrogenase (NADP+) / methenyltetrahydrofolate cyclohydrolase: CWI35_16435.
  5,10-Methenyltetrahydrofolate => 5,10-Methylenetetrahydrofolate. 5,10-Methylenetetrahydrofolate + NADP+ <=> 5,10-Methenyltetrahydrofolate + NADPH (R01220, EC 1.5.1.5). Catalysed by methylenetetrahydrofolate dehydrogenase (NADP+) / methenyltetrahydrofolate cyclohydrolase: CWI35_16435.
  Acetate => Acetyl-CoA. ATP + Acetate + CoA <=> AMP + Diphosphate + Acetyl-CoA (R00235, EC 6.2.1.1). Catalysed by acetyl-CoA synthetase: CWI35_14210, CWI35_14275, CWI35_14410.

Modules complete in this genome
  Phosphate acetyltransferase-acetate kinase pathway, acetyl-CoA => acetate (M00579)
